Organism: Magnolia biondii
Source: MapMan bin assignment (PLAZA 5.0)

Genes assigned to this bin (1):
- MBI05_g14183_MAGBIO

MapMan bin: Protein translocation > chloroplast > inner envelope TIC translocation system > TIC-20 complex > component Tic20-I/IV
Identifier: 23.1.3.1.1
Parent bin: Protein translocation > chloroplast > inner envelope TIC translocation system > TIC-20 complex
